# Lrch2
Organism: Mus musculus (translated from human by orthology)
Identifier: Q3UMG5
Protein name: Leucine-rich repeat and calponin homology domain-containing protein 2

Regulation collected from pathway and interaction resources:
- Binding partners, no direction known: Dock8 [HINT, IntAct; PMID 24255178, 32203420, 33961781]